A KEGG organism pathway
Organism: Paraflavitalea soli (Prokaryotes > Bacteria > Bacteroidota > Paraflavitalea)
Projected from a reference pathway through KEGG orthologs, so not all of it need apply to this organism.

Reactions:
- 3-Hydroxy-3-(4-methylpent-3-en-1-yl)glutaryl-CoA => 7-Methyl-3-oxo-6-octenoyl-CoA. 3-Hydroxy-3-(4-methylpent-3-en-1-yl)glutaryl-CoA <=> 7-Methyl-3-oxo-6-octenoyl-CoA + Acetate (R08090, EC 4.1.3.4). Catalysed by hydroxymethylglutaryl-CoA lyase: D3H65_03290.
- 7-Methyl-3-oxo-6-octenoyl-CoA => 5-Methylhex-4-enoyl-CoA. 7-Methyl-3-oxo-6-octenoyl-CoA + CoA <=> 5-Methylhex-4-enoyl-CoA + Acetyl-CoA (R08091, EC 2.3.1.16). Catalysed by acetyl-CoA acyltransferase: D3H65_27320.
- 5-Methyl-3-oxo-4-hexenoyl-CoA => 3-Methylcrotonyl-CoA. 5-Methyl-3-oxo-4-hexenoyl-CoA + CoA <=> 3-Methylcrotonyl-CoA + Acetyl-CoA (R08095, EC 2.3.1.16). Catalysed by acetyl-CoA acyltransferase: D3H65_27320.
- Links (R)-(+)-Citronellal and Citronellate. (R)-(+)-Citronellal + NAD+ + H2O <=> Citronellate + NADH + H+ (R08087, EC 1.2.1.-). Catalysed by citronellol/citronellal dehydrogenase: D3H65_21910.
- Links (S)-(-)-Citronellal and Citronellate. (S)-(-)-Citronellal + NAD+ + H2O <=> Citronellate + NADH + H+ (R08096, EC 1.2.1.-). Catalysed by citronellol/citronellal dehydrogenase: D3H65_21910.
- Links beta-Citronellol and (R)-(+)-Citronellal. beta-Citronellol + NAD+ <=> (R)-(+)-Citronellal + NADH + H+ (R10125, EC 1.1.1.-). Catalysed by citronellol/citronellal dehydrogenase: D3H65_21910.
- Links (-)-Citronellol and (S)-(-)-Citronellal. (-)-Citronellol + NAD+ <=> (S)-(-)-Citronellal + NADH + H+ (R10126, EC 1.1.1.-). Catalysed by citronellol/citronellal dehydrogenase: D3H65_21910.

This pathway is Pinene, camphor and geraniol degradation - Paraflavitalea soli.
KEGG pathway pseg00907
Class: Metabolism > Metabolism of terpenoids and polyketides
